One subsystem of Path2Models BMID000000141105, a genome-scale metabolic model of Trichophyton verrucosum (strain HKI 0517): 24 reactions and 30 genes.
The model assigns no subsystems; reactions are grouped by the KEGG pathway of their KEGG reaction, so a group may be only a fragment of its pathway. Arrows are two-way because the pipeline did not curate directions.

1. D-fructose-1,6-bisphosphate D-glyceraldehyde-3-phosphate-lyase (glycerone-phosphate-forming), EC 4.1.2.13
   D-fructofuranose 1,6-bisphosphate(4-) ⇌ D-glyceraldehyde 3-phosphate + glycerone phosphate  (intracellular)
   Genes: TRV_02153 or TRV_07644
   KEGG R01068, R01070

2. ATP:glycerone phosphotransferase, EC 2.7.1.29
   H(+) + ADP + glycerone phosphate ⇌ ATP + glycerone  (intracellular)
   Genes: TRV_08068
   KEGG R01011

3. ATP:D-fructose-6-phosphate 1-phosphotransferase, EC 2.7.1.11
   H(+) + D-fructofuranose 1,6-bisphosphate(4-) + ADP ⇌ ATP + beta-D-fructofuranose 6-phosphate(2-)  (intracellular)
   Genes: TRV_06349 or TRV_05049
   KEGG R00756, R04779

4. D-Fructose-1,6-bisphosphate 1-phosphohydrolase, EC 3.1.3.11
   H2O + D-fructofuranose 1,6-bisphosphate(4-) ⇌ beta-D-fructofuranose 6-phosphate(2-) + phosphate  (intracellular)
   Genes: TRV_05049 or TRV_06349
   KEGG R00762, R04780

5. Acetate:CoA ligase (AMP-forming), EC 6.2.1.1
   diphosphate(3-) + AMP + acetyl-CoA(4-) ⇌ CoA + acetate + ATP  (intracellular)
   Genes: TRV_05075
   KEGG R00235

6. ATP:acetate phosphotransferase, EC 2.7.2.1, 2.7.2.15
   acetyl phosphate(2-) + ADP ⇌ acetate + ATP  (intracellular)
   Genes: TRV_04296
   KEGG R00315

7. 3-Phosphoserine:2-oxoglutarate aminotransferase, EC 2.6.1.52
   2-oxoglutarate + O-phospho-L-serine ⇌ 3-phospho-hydroxypyruvate + L-glutamate  (intracellular)
   Genes: TRV_03935
   KEGG R04173

8. 3-Phospho-D-glycerate:NAD+ 2-oxidoreductase, EC 1.1.1.95
   H(+) + NADH(2-) + 3-phospho-hydroxypyruvate ⇌ 3-phospho-D-glycerate + NAD(+)  (intracellular)
   Genes: TRV_00197 or TRV_00953
   KEGG R01513

9. 2-Phospho-D-glycerate 2,3-phosphomutase, EC 5.4.2.1, 5.4.2.4
   3-phospho-D-glycerate ⇌ 2-phospho-D-glycerate  (intracellular)
   Genes: TRV_03258 or TRV_05498
   KEGG R01518

10. 2-phospho-D-glycerate hydro-lyase (phosphoenolpyruvate-forming), EC 4.2.1.11
   H2O + phosphoenolpyruvate ⇌ 2-phospho-D-glycerate  (intracellular)
   Genes: TRV_02786
   KEGG R00658

11. (S)-malate:NAD+ oxidoreductase, EC 1.1.1.299, 1.1.1.37, 1.1.1.38
   H(+) + NADH(2-) + oxaloacetate ⇌ NAD(+) + (S)-malate  (intracellular)
   Genes: TRV_00150 or TRV_04780
   KEGG R00342

12. Formate:NAD+ oxidoreductase, EC 1.2.1.2
   formate + NAD(+) ⇌ NADH(2-) + CO(2)  (intracellular)
   Genes: TRV_03894
   KEGG R00519

13. pyruvate:ferredoxin 2-oxidoreductase (CoA-acetylating), EC 1.2.7.-, 1.2.7.1
   H(+) + CO(2) + reduced ferredoxin + acetyl-CoA(4-) ⇌ CoA + oxidized ferredoxin + pyruvate  (intracellular)
   Genes: TRV_05012 or TRV_06041 or TRV_08130
   KEGG R01196

14. ATP:pyruvate,water phosphotransferase, EC 2.7.9.2
   H2O + pyruvate + ATP ⇌ 2 H(+) + AMP + phosphoenolpyruvate + phosphate  (intracellular)
   Genes: TRV_01665
   KEGG R00199

15. phosphate:oxaloacetate carboxy-lyase (adding phosphate;phosphoenolpyruvate-forming), EC 4.1.1.31
   H(+) + oxaloacetate + phosphate ⇌ CO(2) + H2O + phosphoenolpyruvate  (intracellular)
   Genes: TRV_03716
   KEGG R00345

16. S-(hydroxymethyl)glutathione dehydrogenase, EC 1.-.-.-, 1.1.1.284
   H(+) + NADH(2-) + S-formylglutathionate(1-) ⇌ S-(hydroxymethyl)glutathione(1-) + NAD(+)  (intracellular)
   Genes: TRV_07407
   KEGG R06983

17. methanol:NAD+ oxidoreductase, EC 1.1.1.244
   H(+) + NADH(2-) + formaldehyde ⇌ methanol + NAD(+)  (intracellular)
   Genes: TRV_01859 or TRV_06204 or TRV_06979
   KEGG R00605

18. Methanol:oxygen oxidereductase, EC 1.1.3.13
   hydrogen peroxide + formaldehyde ⇌ methanol + dioxygen  (intracellular)
   Genes: TRV_01859 or TRV_06204 or TRV_06979
   KEGG R00608

19. methanol:ferricytochrome-c oxidoreductase, EC 1.1.2.7
   2 H(+) + 2 ferrocytochrome c + formaldehyde ⇌ methanol + 2 ferricytochrome c  (intracellular)
   Genes: TRV_01859 or TRV_06204 or TRV_06979
   KEGG R01146

20. O-phospho-L-serine phosphohydrolase, EC 3.1.3.2, 3.1.3.26, 3.1.3.3, 3.1.3.8
   H2O + O-phospho-L-serine ⇌ L-serine + phosphate  (intracellular)
   Genes: TRV_02006
   KEGG R00582

21. 5,10-Methylenetetrahydrofolate:glycine hydroxymethyltransferase, EC 2.1.2.1
   (6R)-5,10-methylenetetrahydrofolate + H2O + glycine ⇌ L-serine + (6S)-5,6,7,8-tetrahydrofolate  (intracellular)
   Genes: TRV_03260 or TRV_07265 or TRV_04948
   KEGG R00945

22. 5,10-methylenetetrahydromethanopterin:glycine hydroxymethyltransferase, EC 2.1.2.-, 2.1.2.1
   H2O + glycine + 5,10-methylenetetrahydromethanopterin(3-) ⇌ L-serine + 5,6,7,8-tetrahydromethanopterin(3-)  (intracellular)
   Genes: TRV_03260 or TRV_07265
   KEGG R09099

23. L-Serine:glyoxylate aminotransferase, EC 2.6.1.45
   L-serine + glyoxylate ⇌ glycine + 3-hydroxypyruvate  (intracellular)
   Genes: TRV_03260 or TRV_07265
   KEGG R00588

24. S-Formylglutathione hydrolase, EC 3.1.2.12
   H2O + S-formylglutathionate(1-) ⇌ H(+) + formate + glutathione  (intracellular)
   Genes: TRV_01157
   KEGG R00527

Genes: TRV_02153, TRV_07644, TRV_02786, TRV_03258, TRV_05498, TRV_06349, TRV_05049, TRV_05075, TRV_00150, TRV_04780, TRV_00197, TRV_00953, TRV_03935, TRV_02006, TRV_03260, TRV_07265, TRV_04948, TRV_04296, TRV_08068, TRV_03894, TRV_01157, TRV_07407, TRV_01859, TRV_06204, TRV_06979, TRV_05012, TRV_06041, TRV_08130, TRV_03716, TRV_01665

Subsystem: Methane metabolism